Cyanoamino acid metabolism - Fictibacillus enclensis
KEGG pathway fec00460
Organism: Fictibacillus enclensis (Prokaryotes > Bacteria > Bacilli > Fictibacillus)
Derived from the reference map by orthology, which does not show that the pathway is active here.
Only part of this genome's gene assignments is listed here.
Class: Metabolism > Metabolism of other amino acids

Reactions:
- Dhurrin => (S)-4-Hydroxymandelonitrile. Dhurrin + H2O <=> (S)-4-Hydroxymandelonitrile + beta-D-Glucose (R10035, EC 3.2.1.21). Catalysed by beta-glucosidase: QNH15_08350.
- Glycine <=> L-Serine. 5,10-Methylenetetrahydrofolate + Glycine + H2O <=> Tetrahydrofolate + L-Serine (R00945, EC 2.1.2.1). Catalysed by glycine hydroxymethyltransferase: glyA (QNH15_25105).
- Prunasin => Mandelonitrile. Prunasin + H2O <=> Mandelonitrile + D-Glucose (R02558, EC 3.2.1.21). Catalysed by beta-glucosidase: QNH15_08350.
- Amygdalin => Prunasin. Prunasin + D-Glucose <=> Amygdalin + H2O (R02985, EC 3.2.1.21). Catalysed by beta-glucosidase: QNH15_08350.
- Lotaustralin => (2R)-2-Hydroxy-2-methylbutanenitrile. Lotaustralin + H2O <=> (2R)-2-Hydroxy-2-methylbutanenitrile + beta-D-Glucose (R10039, EC 3.2.1.21). Catalysed by beta-glucosidase: QNH15_08350.
- Linamarin => Acetone cyanohydrin. Linamarin + H2O <=> Acetone cyanohydrin + beta-D-Glucose (R10040, EC 3.2.1.21). Catalysed by beta-glucosidase: QNH15_08350.
